MapMan bin: Protein biosynthesis > organelle machinery > plastidial ribosome > large ribosomal subunit proteome > component psRPL28
Species: Sequoiadendron giganteum
Database: MapMan bin assignment (PLAZA 5.0)
Identifier: 17.7.2.1.24
Parent bin: Protein biosynthesis > organelle machinery > plastidial ribosome > large ribosomal subunit proteome

Genes assigned to this bin (1):
- SEGI_13554
